A KEGG organism pathway
Organism: Microbacterium caowuchunii (Prokaryotes > Bacteria > Actinomycetota > Microbacterium)
The steps and any description are KEGG's general ones. This genome's genes are matched to them by orthology.

Reactions:
L-Aspartate => 4-Phospho-L-aspartate. ATP + L-Aspartate <=> ADP + 4-Phospho-L-aspartate (R00480, EC 2.7.2.4). Catalysed by aspartate kinase: F6J84_03725.
Pyruvate + L-Aspartate 4-semialdehyde => (2S,4S)-4-Hydroxy-2,3,4,5-tetrahydrodipicolinate. L-Aspartate 4-semialdehyde + Pyruvate <=> (2S,4S)-4-Hydroxy-2,3,4,5-tetrahydrodipicolinate + H2O (R10147, EC 4.3.3.7). Catalysed by 4-hydroxy-tetrahydrodipicolinate synthase: dapA (F6J84_10180).
(2S,4S)-4-Hydroxy-2,3,4,5-tetrahydrodipicolinate => 2,3,4,5-Tetrahydrodipicolinate. 2,3,4,5-Tetrahydrodipicolinate + NAD+ + H2O <=> (2S,4S)-4-Hydroxy-2,3,4,5-tetrahydrodipicolinate + NADH + H+ (R04198, EC 1.17.1.8). Catalysed by 4-hydroxy-tetrahydrodipicolinate reductase: dapB (F6J84_10335).
(2S,4S)-4-Hydroxy-2,3,4,5-tetrahydrodipicolinate => 2,3,4,5-Tetrahydrodipicolinate. 2,3,4,5-Tetrahydrodipicolinate + NADP+ + H2O <=> (2S,4S)-4-Hydroxy-2,3,4,5-tetrahydrodipicolinate + NADPH + H+ (R04199, EC 1.17.1.8). Catalysed by 4-hydroxy-tetrahydrodipicolinate reductase: dapB.

Other genes on the map:
F6J84_03730: aspartate-semialdehyde dehydrogenase [K00133; EC 1.2.1.11]

Name of this pathway: Monobactam biosynthesis - Microbacterium caowuchunii
KEGG pathway mcaw00261
Class: Metabolism > Biosynthesis of other secondary metabolites

Monobactams are beta-lactam antibiotics containing a monocyclic beta-lactam nucleus, which is structurally different from penicillin and cephalosporin core structures with another fused ring. This diagram shows biosynthesis of nocardicin A, a naturally occurring monobactam, via the pentapeptide formed by condensation of L-4-hydroxyphenylglycine (L-pHPG), L-arginine and L-serine. Other naturally occurring monobactams are also shown but the biosynthetic pathway is not yet fully characterized. Sulfazecin and other 3-aminomonobactamic acid derivatives are derived from serine or threonine, and tabtoxinine-beta-lactam is a phytotoxin. Aztreonam, a synthetic monobactam originally isolated as SQ 26,180 from Chromobacterium violaceum, is the first clinically used monobactam.
